A KEGG organism pathway
Organism: Augochlora pura (Eukaryotes > Animals > Insects > Hymenoptera)
Derived from the reference map by orthology, which does not show that the pathway is active here.
Only part of this genome's gene assignments is listed here.

[Genes]
Pfk (144471447): 6-phosphofructokinase 1 [K00850; EC 2.7.1.11]
Hsc70-5 (144472676): molecular chaperone DnaK [K04043]
144476768: chaperonin GroEL [K04077; EC 5.6.1.7]
Csl4 (144468115): exosome complex component CSL4 [K07573]
Ski6 (144469896): exosome complex component RRP41 [K11600]
Not3 (144471632): CCR4-NOT transcription complex subunit 3 [K12580]
Mtr4 (144475878): ATP-dependent RNA helicase DOB1 [K12598; EC 5.6.2.6]
144469658: WD repeat-containing protein 61 [K12602]
Not1 (144472108): CCR4-NOT transcription complex subunit 1 [K12604]
Rga (144469798): CCR4-NOT transcription complex subunit 2 [K12605]
Me31b (144475603): ATP-dependent RNA helicase DDX6/DHH1 [K12614; EC 5.6.2.7]
Rat1 (144468922): 5'-3' exoribonuclease 2 [K12619; EC 3.1.13.-]
Lsm3 (144474196): U6 snRNA-associated Sm-like protein LSm3 [K12622]
144469977: U6 snRNA-associated Sm-like protein LSm4 [K12623]
144473049: U6 snRNA-associated Sm-like protein LSm5 [K12624]
Lsm7 (144475288): U6 snRNA-associated Sm-like protein LSm7 [K12626]
144478725: U6 snRNA-associated Sm-like protein LSm8 [K12627]
Pabp (144470926): polyadenylate-binding protein [K13126]

This pathway is RNA degradation - Augochlora pura.
KEGG pathway apur03018
Class: Genetic Information Processing > Folding, sorting and degradation
